N(7)-methylguanine-tRNA biosynthesis in Planococcus maitriensis

Class: tRNA modification. Proteins placed by automatic annotation (unreviewed entries).

Member: tRNA (guanine(46)-N(7))-methyltransferase (EC 2.1.1.33). Genes: trmB (DP119_14220, A0A365K0T9)
  guanosine(46) in tRNA + S-adenosyl-L-methionine = N(7)-methylguanosine(46) in tRNA + S-adenosyl-L-homocysteine [RHEA:42708]
